# RNA biosynthesis > RNA polymerase II-dependent transcription > transcription co-activation > TFIId complex > component TAF7

Organism: Coffea canephora
Source: MapMan bin assignment (PLAZA 5.0)

Genes assigned to this bin (5):
Cc00_g20490 Cc00_g23960 Cc01_g00630 Cc01_g02840 Cc05_g01230

Identifier: 15.3.4.2.5
Parent bin: RNA biosynthesis > RNA polymerase II-dependent transcription > transcription co-activation > TFIId complex
